Pathway: Pyruvate metabolism - Pigmentibacter ruber GTC16762
KEGG pathway prur00620
Organism: Pigmentibacter ruber GTC16762
Projected from a reference pathway through KEGG orthologs, so not all of it need apply to this organism.
Only part of this genome's gene assignments is listed here.
Class: Metabolism > Carbohydrate metabolism

Reactions
- Enzyme N6-(dihydrolipoyl)lysine <=> Enzyme N6-(lipoyl)lysine. Enzyme N6-(dihydrolipoyl)lysine + NAD+ <=> Enzyme N6-(lipoyl)lysine + NADH + H+ (R07618, EC 1.8.1.4). Catalysed by dihydrolipoyl dehydrogenase: lpdA (GTC16762_20930).
- Acetate <=> Acetyl adenylate. ATP + Acetate <=> Diphosphate + Acetyl adenylate (R00316, EC 6.2.1.1). Catalysed by acetyl-CoA synthetase: acs (GTC16762_28590).
- Acetyl adenylate <=> Acetyl-CoA. Acetyl adenylate + CoA <=> AMP + Acetyl-CoA (R00236, EC 6.2.1.1). Catalysed by acetyl-CoA synthetase: acs.
- (S)-Malate <=> Fumarate. (S)-Malate <=> Fumarate + H2O (R01082, EC 4.2.1.2). Catalysed by fumarate hydratase, class II: fumC (GTC16762_07760).
